Organism: Mus musculus
Source: Rat Genome Database disease ontology annotations
Evidence codes: ISO sequence orthology

Genes annotated directly (2):
- Fhl1 (four and a half LIM domains 1): ISO from OMIM; ISO from ClinVar PMID:16199547
- Emd (emerin): ISO from ClinVar PMID:25741868

Disease: X-linked Emery-Dreifuss muscular dystrophy 6
An Emery-Dreifuss muscular dystrophy that has material basis in an X-linked recessive mutation of the FHL1 gene on chromosome Xq26.3.
Identifier: DOID:0070251
Synonyms: EDMD6; Emery-Dreifuss muscular dystrophy 6; X-Linked Myopathy with Postural Muscle Atrophy; XMPMA
Parent terms: is a X-linked recessive disease; is a Emery-Dreifuss muscular dystrophy
